Fructose and mannose metabolism - Cucumis melo (muskmelon)
KEGG pathway cmo00051
Organism: Cucumis melo (muskmelon) (Eukaryotes > Plants > Eudicots > Cucumber family)
The steps and any description are KEGG's general ones. This genome's genes are matched to them by orthology.
Class: Metabolism > Carbohydrate metabolism

GDP-Man biosynthesis, Man => GDP-Man (module M01015, complete in this genome)
Step 1: D-Mannose => D-Mannose 6-phosphate. ATP + D-Mannose <=> ADP + D-Mannose 6-phosphate (R01326, EC 2.7.1.1). Catalysed by hexokinase: 103503879, 103492265, 103498127, 103492014, 103491488, 103484894.
Step 2: D-Mannose 6-phosphate <=> D-Mannose 1-phosphate (R01818, EC 5.4.2.8). Catalysed by phosphomannomutase: 103502563.
Step 3: D-Mannose 1-phosphate => GDP-mannose. GTP + D-Mannose 1-phosphate <=> Diphosphate + GDP-mannose (R00885, EC 2.7.7.13). Catalysed by mannose-1-phosphate guanylyltransferase: 103493943, 103485527, 103487048.

GDP-L-Fuc biosynthesis, GDP-Man => GDP-L-Fuc (module M01016, complete in this genome)
Step 1: GDP-mannose => GDP-4-dehydro-6-deoxy-D-mannose. GDP-mannose <=> GDP-4-dehydro-6-deoxy-D-mannose + H2O (R00888, EC 4.2.1.47). Catalysed by GDPmannose 4,6-dehydratase: 103493184.
Step 2: GDP-4-dehydro-6-deoxy-D-mannose => GDP-L-fucose. GDP-L-fucose + NADP+ <=> GDP-4-dehydro-6-deoxy-D-mannose + NADPH + H+ (R05692, EC 1.1.1.271). Catalysed by GDP-L-fucose synthase: 103493500.

Further reactions
  D-Fructose 6-phosphate <=> D-Mannose 6-phosphate. D-Mannose 6-phosphate <=> D-Fructose 6-phosphate (R00772, EC 5.3.1.8). Catalysed by mannose-6-phosphate isomerase: 103482535, 103496801.
  D-Fructose => D-Fructose 6-phosphate. ATP + D-Fructose <=> ADP + D-Fructose 6-phosphate (R00760, EC 2.7.1.1, 2.7.1.4). Catalysed by hexokinase: 103503879, 103492265, 103498127, 103492014, 103491488, 103484894; fructokinase: 103504652, 103496836, 103498978.
  D-Fructose 6-phosphate => D-Fructose 1,6-bisphosphate. ATP + D-Fructose 6-phosphate <=> ADP + D-Fructose 1,6-bisphosphate (R00756, EC 2.7.1.11). Catalysed by 6-phosphofructokinase 1: 103494464, 103489982, 103492278, 103495735, 103485214, 103490090.
  D-Fructose 1,6-bisphosphate => D-Fructose 6-phosphate. D-Fructose 1,6-bisphosphate + H2O <=> D-Fructose 6-phosphate + Orthophosphate (R00762, EC 3.1.3.11). Catalysed by fructose-1,6-bisphosphatase I: 103490926, 103490917, 103495393, 103488688.
  D-Fructose 6-phosphate <=> D-Fructose 1,6-bisphosphate. Diphosphate + D-Fructose 6-phosphate <=> Orthophosphate + D-Fructose 1,6-bisphosphate (R00764, EC 2.7.1.90). Catalysed by diphosphate-dependent phosphofructokinase: 103484643, 103493853, 103498241.
  D-Fructose 1,6-bisphosphate <=> D-Glyceraldehyde 3-phosphate. D-Fructose 1,6-bisphosphate <=> Glycerone phosphate + D-Glyceraldehyde 3-phosphate (R01068, EC 4.1.2.13). Catalysed by fructose-bisphosphate aldolase, class I: 103500873, 103504585, 103486577, 103490175, 103499724.
  D-Glyceraldehyde 3-phosphate <=> Glycerone phosphate (R01015, EC 5.3.1.1). Catalysed by triosephosphate isomerase (TIM): 103502084, 103486035, 103497295.
  beta-D-Fructose 2,6-bisphosphate => D-Fructose 6-phosphate. beta-D-Fructose 2,6-bisphosphate + H2O <=> D-Fructose 6-phosphate + Orthophosphate (R00763, EC 3.1.3.46). Catalysed by 6-phosphofructo-2-kinase / fructose-2,6-biphosphatase 3: 103502919.
  D-Fructose 1-phosphate <=> Glycerone phosphate + D-Glyceraldehyde (R02568, EC 4.1.2.13). Catalysed by fructose-bisphosphate aldolase, class I: 103500873, 103504585, 103486577, 103490175, 103499724.
  beta-D-Fructose 2,6-bisphosphate => beta-D-Fructose 6-phosphate. beta-D-Fructose 2,6-bisphosphate + H2O <=> beta-D-Fructose 6-phosphate + Orthophosphate (R02731, EC 3.1.3.46). Catalysed by 6-phosphofructo-2-kinase / fructose-2,6-biphosphatase 3: 103502919.
  1,4-beta-D-Mannan => D-Mannose. 1,4-beta-D-Mannan + (n-1) H2O <=> n D-Mannose (R01332, EC 3.2.1.78). Catalysed by mannan endo-1,4-beta-mannosidase: 103485066, 103490531, 103496420, 103503926, 103498662.
  ADP-mannose => D-Mannose 1-phosphate. ADP-mannose + H2O <=> AMP + D-Mannose 1-phosphate (R02677, EC 3.6.1.21). Catalysed by ADP-sugar diphosphatase: 103482685.
  D-Sorbitol <=> D-Fructose. D-Sorbitol + NAD+ <=> D-Fructose + NADH + H+ (R00875, EC 1.1.1.14). Catalysed by L-iditol 2-dehydrogenase: 103484037, 103484213.
  alpha-D-Glucose <=> D-Fructose (R00878, EC 5.3.1.5). Catalysed by xylose isomerase: 103493208.

Compounds on the reference map, across all species
D-Fructose 6-phosphate; D-Fructose; GDP-mannose; Glycerone phosphate; D-Glyceraldehyde 3-phosphate; D-Mannose; (S)-Lactate; L-Sorbose; alpha-D-Glucose; D-Mannose 6-phosphate; GDP-L-fucose; D-Fructose 1,6-bisphosphate; Mannitol; (S)-Lactaldehyde; Mannan; L-Rhamnose; D-Glyceraldehyde; D-Mannose 1-phosphate; D-Mannitol 1-phosphate; beta-D-Fructose 2,6-bisphosphate; D-Sorbitol; L-Rhamnulose; GDP-D-mannuronate; L-Fucose; D-Fructose 1-phosphate; Sorbitol 6-phosphate; L-Fuculose 1-phosphate; L-Rhamnulose 1-phosphate; GDP-4-dehydro-6-deoxy-D-mannose; Fructan; D-Allose; L-Fuconate; L-Fuculose; (Alginate)n; L-Rhamnonate; L-Rhamnofuranose; 1,4-beta-D-Mannan; Sorbose 1-phosphate; D-Allose 6-phosphate; GDP-6-deoxy-D-talose; L-Fucose 1-phosphate; L-Rhamnono-1,4-lactone; GDP-6-deoxy-D-mannose; beta-D-Fructose 2-phosphate; 2-Dehydro-3-deoxy-L-fuconate; 2-Dehydro-3-deoxy-L-rhamnonate; (beta-D-Mannuronate)n; Oligouronide with 4-deoxy-alpha-L-erythro-hex-4-enopyranuronosyl group; ADP-mannose; 2-(alpha-D-Mannosyl)-3-phosphoglycerate; 2-O-(alpha-D-Mannosyl)-D-glycerate; L-Fucono-1,5-lactone; D-Allulose 6-phosphate; 2,4-Diketo-3-deoxy-L-fuconate; beta-L-Fucopyranose

Modules complete in this genome
  Ascorbate biosynthesis, plants, fructose-6P => ascorbate (M00114)
  GDP-L-Fuc biosynthesis, GDP-Man => GDP-L-Fuc (M01016)
  GDP-Man biosynthesis, Man => GDP-Man (M01015)
  GDP-Man biosynthesis, Fru-6P => GDP-Man (M01000)

Related pathways
  Glycolysis / Gluconeogenesis; Galactose metabolism; Ascorbate and aldarate metabolism; N-Glycan biosynthesis; Amino sugar and nucleotide sugar metabolism; Pyruvate metabolism
